acetyl-CoA biosynthesis III (from citrate)

Organism: Zea mays Tzi8
Source: MaizeGDB_E2P2_Tzi8 E2P2 pathway table (computationally predicted pathway/genome database)

Reactions in order:
1. citrate + coenzyme A + ATP => oxaloacetate + acetyl-CoA + phosphate + ADP (EC 2.3.3.8; ATP-CITRATE-PRO-S--LYASE-RXN)
   enzyme: ATP citrate synthase, encoded by Zm00042ab033780, Zm00042ab133420, Zm00042ab135500, Zm00042ab141110, Zm00042ab170110, Zm00042ab355740, Zm00042ab358540, Zm00042ab377140

Genes (8): Zm00042ab033780, Zm00042ab133420, Zm00042ab135500, Zm00042ab141110, Zm00042ab170110, Zm00042ab355740, Zm00042ab358540, Zm00042ab377140

Identifier: PWY-5172
Pathway class: Acetyl-CoA Biosynthesis
Evidence in the reference record: computational

Summary (from the reference record of this pathway):
Acetyl-CoA is a central metabolite that plays important roles in many aspects of metabolism. In plants, like in animals, mitochondrial acetyl-CoA feeds into the TCA cycle for the generation of energy and reducing power. In the plastid, acetyl-CoA serves as a substrate for de novo fatty acid biosynthesis. In the plant cell cytosol, acetyl-CoA, its derivative malonyl-CoA to be precise, is a precursor for the synthesis of very long chain fatty acids and many secondary metabolites including flavonoids and terpenoids. The distinct pools of acetyl-CoA are generated via different biosynthetic routes in plants. The mitochondrial and plastid acetyl-CoA pools are derived from pyruvate by pyruvate dehydrogenase complex (see pathway pyruvate decarboxylation to acetyl CoA), whereas, the cytosolic pool is derived from citrate and ATP, catalyzed by ATP-citrate lyase. Besides plants, the pathway for acetyl-CoA biosynthesis from cirate, illustrated here, also occurs in vertebrates. In vertebrates, de novo fatty acid biosynthesis and cholesterol genesis are cytosolic processes. The acetyl-CoA synthesized from citrate in the cytosol feeds into these processes.
